A KEGG organism pathway
Organism: Dermatophagoides pteronyssinus (European house dust mite) (Eukaryotes > Animals > other Arthropods > Chelicerates)
Derived from the reference map by orthology, which does not show that the pathway is active here.

[Reaction sequence 1]
(1) GDP-mannose => GDP-4-dehydro-6-deoxy-D-mannose. GDP-mannose <=> GDP-4-dehydro-6-deoxy-D-mannose + H2O (R00888, EC 4.2.1.47). Catalysed by GDPmannose 4,6-dehydratase: Gmd (113797488).
(2) GDP-4-dehydro-6-deoxy-D-mannose => GDP-L-fucose. GDP-L-fucose + NADP+ <=> GDP-4-dehydro-6-deoxy-D-mannose + NADPH + H+ (R05692, EC 1.1.1.271). Catalysed by GDP-L-fucose synthase: Gmer (113798344).

[Further reactions]
- UDP-glucose => UDP-glucuronate. UDP-glucose + H2O + 2 NAD+ <=> UDP-glucuronate + 2 NADH + 2 H+ (R00286, EC 1.1.1.22). Catalysed by UDPglucose 6-dehydrogenase: sgl (113790182).
- D-Mannose 1-phosphate <=> GDP-mannose. GTP + D-Mannose 1-phosphate <=> Diphosphate + GDP-mannose (R00885, EC 2.7.7.13). Catalysed by mannose-1-phosphate guanylyltransferase: Gmppa (113791886), Gmppb (113798431).
- Ferricytochrome b5 => Ferrocytochrome b5. NADH + 2 Ferricytochrome b5 <=> NAD+ + 2 Ferrocytochrome b5 + H+ (R00100, EC 1.6.2.2). Catalysed by cytochrome-b5 reductase: 113793372, 113793373.
- D-Glucose 1-phosphate <=> UDP-glucose. UTP + D-Glucose 1-phosphate <=> Diphosphate + UDP-glucose (R00289, EC 2.7.7.9). Catalysed by UTP--glucose-1-phosphate uridylyltransferase: UGP (113792097).
- N-Acetyl-alpha-D-glucosamine 1-phosphate => UDP-N-acetyl-alpha-D-glucosamine. UTP + N-Acetyl-alpha-D-glucosamine 1-phosphate <=> Diphosphate + UDP-N-acetyl-alpha-D-glucosamine (R00416, EC 2.7.7.23). Catalysed by UDP-N-acetylglucosamine/UDP-N-acetylgalactosamine diphosphorylase: mmy (113797718).

Name of this pathway: O-Antigen nucleotide sugar biosynthesis - Dermatophagoides pteronyssinus (European house dust mite)
KEGG pathway dpte00541
Class: Metabolism > Glycan biosynthesis and metabolism

[Modules complete in this genome]
- GDP-L-Fuc biosynthesis, GDP-Man => GDP-L-Fuc (M01016)
